Organism: Mannheimia pernigra. Proteins placed by automatic annotation (unreviewed entries).

Sub-pathway: S-methyl-5-thio-alpha-D-ribose 1-phosphate from S-methyl-5'-thioadenosine (hydrolase route)
Step 1 of 2: adenosylhomocysteine nucleosidase (EC 3.2.2.9); methylthioadenosine nucleosidase (EC 3.2.2.16). Genes: mtnN (HV559_01415, A0A7D5DZT4)
  S-methyl-5'-thioadenosine + H2O = 5-(methylsulfanyl)-D-ribose + adenine [RHEA:13617]
  S-adenosyl-L-homocysteine + H2O = S-(5-deoxy-D-ribos-5-yl)-L-homocysteine + adenine [RHEA:17805]
  5'-deoxyadenosine + H2O = 5-deoxy-D-ribose + adenine [RHEA:29859]

Pathway: L-methionine biosynthesis via salvage pathway (amino-acid biosynthesis) in Mannheimia pernigra.
